AGORA2 Bacteroides salanitronis DSM 18170: Cell wall biosynthesis
Organism: Bacteroides salanitronis DSM 18170
35 reactions and 13 genes.

reaction | equation | compartment | EC | gene rule | PMID
glucosamine-1-phosphate N-acetyltransferase | Acetyl-CoA + D-Glucosamine 1-phosphate => N-Acetyl-D-glucosamine 1-phosphate + Coenzyme A + proton | cytosol | 2.3.1.157 | - | -
phosphoglucosamine mutase | D-Glucosamine 1-phosphate <=> D-Glucosamine 6-phosphate | cytosol | 5.4.2.10 | BACSA_RS01270 | -
Polyglycerol-phosphate alpha-glucosyltransferase | Prenol-45n teichoic acid + 45 UDPglucose <=> 45 proton + Prenol-45n teichoic acid-glucose substituted + 45 UDP | cytosol | - | BACSA_RS06020 | -
DTDP-4-Dehydrorhamnose 3, 5-Epimerase | dTDP-4-dehydro-6-deoxy-alpha-D-glucose(2-) => dTDP-4-dehydro-6-deoxy-L-mannose(2-) | cytosol | 5.1.3.13 | BACSA_RS14835 | -
Myristoyl-lipoteichoic acid synthesis n=24 linked glucose substituted | Myristoyllipoteichoic acid (n=24), linked, unsubstituted + 24 UDPglucose <=> 24 proton + Myristoyllipoteichoic acid (n=24), linked, glucose substituted + 24 UDP | cytosol | - | BACSA_RS06020 | -
Palmitoyl-lipoteichoic acid synthesis n=24 linked glucose substituted | Palmitoyllipoteichoic acid (n=24), linked, unsubstituted + 24 UDPglucose <=> 24 proton + Palmitoyllipoteichoic acid (n=24), linked, glucose substituted + 24 UDP | cytosol | - | BACSA_RS06020 | -
Stearoyl-lipoteichoic acsd synthesis n=24 linked glucose substituted | Stearoyllipoteichoic acid (n=24), linked, unsubstituted + 24 UDPglucose <=> 24 proton + Stearoyllipoteichoic acid (n=24), linked, glucose substituted + 24 UDP | cytosol | - | BACSA_RS06020 | -
Anteisopentadecanoyl-lipoteichoic acid synthesis n=24 linked glucose substituted | Anteisopentadecanoyllipoteichoic acid (n=24), linked, unsubstituted + 24 UDPglucose <=> Anteisopentadecanoyllipoteichoic acid (n=24), linked, glucose substituted + 24 proton + 24 UDP | cytosol | - | BACSA_RS06020 | -
Anteisoheptadecanoyl-lipoteichoic acid synthesis n=24 linked glucose substituted | Anteisoheptadecanoyllipoteichoic acid (n=24), linked, unsubstituted + 24 UDPglucose <=> Anteisoheptadecanoyllipoteichoic acid (n=24), linked, glucose substituted + 24 proton + 24 UDP | cytosol | - | BACSA_RS06020 | -
Isotetradecanoyl-lipoteichoic acid synthesis n=24 linked glucose substituted | Isotetradecanoyllipoteichoic acid (n=24), linked, unsubstituted + 24 UDPglucose <=> 24 proton + Isotetradecanoyllipoteichoic acid (n=24), linked, glucose substituted + 24 UDP | cytosol | - | BACSA_RS06020 | -
Isopentadecanoyl-lipoteichoic acid synthesis n=24 linked glucose substituted | Isopentadecanoyllipoteichoic acid (n=24), linked, unsubstituted + 24 UDPglucose <=> 24 proton + Isopentadecanoyllipoteichoic acid (n=24), linked, glucose substituted + 24 UDP | cytosol | - | BACSA_RS06020 | -
Isohexadecanoyl-lipoteichoic acid synthesis n=24 linked glucose substituted | Isohexadecanoyllipoteichoic acid (n=24), linked, unsubstituted + 24 UDPglucose <=> 24 proton + Isohexadecanoyllipoteichoic acid (n=24), linked, glucose substituted + 24 UDP | cytosol | - | BACSA_RS06020 | -
Isoheptadecanoyl-lipoteichoic acid synthesis n=24 linked glucose substituted | Isoheptadecanoyllipoteichoic acid (n=24), linked, unsubstituted + 24 UDPglucose <=> 24 proton + Isoheptadecanoyllipoteichoic acid (n=24), linked, glucose substituted + 24 UDP | cytosol | - | BACSA_RS06020 | -
myristoyl-lipoteichoic acid synthesis (n=24), linked, N-acetylglucosamine substituted | Myristoyllipoteichoic acid (n=24), linked, unsubstituted + 24 UDP-N-acetyl-alpha-D-glucosamine(2-) <=> 24 proton + Myristoyllipoteichoic acid (n=24), linked, N-acetyl-D-glucosamine + 24 UDP | cytosol | 2.7.8.- | BACSA_RS13770 | -
palmitoyl-lipoteichoic acid synthesis (n=24), linked, N-acetylglucosamine substituted | Palmitoyllipoteichoic acid (n=24), linked, unsubstituted + 24 UDP-N-acetyl-alpha-D-glucosamine(2-) <=> 24 proton + Palmitoyllipoteichoic acid (n=24), linked, N-acetyl-D-glucosamine + 24 UDP | cytosol | 2.7.8.- | BACSA_RS13770 | -
stearoyl-lipoteichoic acid synthesis (n=24), linked, N-acetylglucosamine substituted | Stearoyllipoteichoic acid (n=24), linked, unsubstituted + 24 UDP-N-acetyl-alpha-D-glucosamine(2-) <=> 24 proton + Stearoyllipoteichoic acid (n=24), linked, N-acetyl-D-glucosamine + 24 UDP | cytosol | 2.7.8.- | BACSA_RS13770 | -
anteisopentadecanoyl-lipoteichoic acid synthesis (n=24), linked, N-acetylglucosamine substituted | Anteisopentadecanoyllipoteichoic acid (n=24), linked, unsubstituted + 24 UDP-N-acetyl-alpha-D-glucosamine(2-) <=> Anteisopentadecanoyllipoteichoic acid (n=24), linked, N-acetyl-D-glucosamine + 24 proton + 24 UDP | cytosol | 2.7.8.- | BACSA_RS13770 | -
anteisoheptadecanoyl-lipoteichoic acid synthesis (n=24), linked, N-acetylglucosamine substituted | Anteisoheptadecanoyllipoteichoic acid (n=24), linked, unsubstituted + 24 UDP-N-acetyl-alpha-D-glucosamine(2-) <=> Anteisoheptadecanoyllipoteichoic acid (n=24), linked, N-acetyl-D-glucosamine + 24 proton + 24 UDP | cytosol | 2.7.8.- | BACSA_RS13770 | -
isotetradecanoyl-lipoteichoic acid synthesis (n=24), linked, N-acetylglucosamine substituted | Isotetradecanoyllipoteichoic acid (n=24), linked, unsubstituted + 24 UDP-N-acetyl-alpha-D-glucosamine(2-) <=> 24 proton + Isotetradecanoyllipoteichoic acid (n=24), linked, N-acetyl-D-glucosamine + 24 UDP | cytosol | 2.7.8.- | BACSA_RS13770 | -
isopentadecanoyl-lipoteichoic acid synthesis (n=24), linked, N-acetylglucosamine substituted | Isopentadecanoyllipoteichoic acid (n=24), linked, unsubstituted + 24 UDP-N-acetyl-alpha-D-glucosamine(2-) <=> 24 proton + Isopentadecanoyllipoteichoic acid (n=24), linked, N-acetyl-D-glucosamine + 24 UDP | cytosol | 2.7.8.- | BACSA_RS13770 | -
isohexadecanoyl-lipoteichoic acid synthesis (n=24), linked, N-acetylglucosamine substituted | Isohexadecanoyllipoteichoic acid (n=24), linked, unsubstituted + 24 UDP-N-acetyl-alpha-D-glucosamine(2-) <=> 24 proton + Isohexadecanoyllipoteichoic acid (n=24), linked, N-acetyl-D-glucosamine + 24 UDP | cytosol | 2.7.8.- | BACSA_RS13770 | -
isoheptadecanoyl-lipoteichoic acid synthesis (n=24), linked, N-acetylglucosamine substituted | Isoheptadecanoyllipoteichoic acid (n=24), linked, unsubstituted + 24 UDP-N-acetyl-alpha-D-glucosamine(2-) <=> 24 proton + Isoheptadecanoyllipoteichoic acid (n=24), linked, N-acetyl-D-glucosamine + 24 UDP | cytosol | 2.7.8.- | BACSA_RS13770 | -
UDP-N-acetylenolpyruvoylglucosamine reductase | proton + Nicotinamide adenine dinucleotide phosphate - reduced + UDP-N-acetyl-3-O-(1-carboxyvinyl)-D-glucosamine => Nicotinamide adenine dinucleotide phosphate + UDP-N-acetylmuramate | cytosol | 1.1.1.158 | BACSA_RS04990 | -
UDP-N-acetylmuramoyl-L-alanine synthetase | L-alanine + ATP + UDP-N-acetylmuramate => ADP + proton + hydrogenphosphate + UDP-N-acetylmuramoyl-L-alanine | cytosol | 6.3.2.8 | BACSA_RS10145 | -
UDP-N-acetylmuramoyl-L-alanyl-D-glutamate synthetase | ATP + D-Glutamate + UDP-N-acetylmuramoyl-L-alanine => ADP + proton + hydrogenphosphate + UDP-N-acetylmuramoyl-L-alanyl-D-glutamate | cytosol | 6.3.2.9 | BACSA_RS10160 | -
UDP-N-acetylmuramoyl-L-alanyl-D-glutamyl-meso-2,6-diaminopimelate synthetase | meso-2,6-Diaminoheptanedioate + ATP + UDP-N-acetylmuramoyl-L-alanyl-D-glutamate => ADP + proton + hydrogenphosphate + UDP-N-acetylmuramoyl-L-alanyl-D-gamma-glutamyl-meso-2,6-diaminopimelate | cytosol | 6.3.2.13 | BACSA_RS10170 | -
UDP-N-acetylmuramoyl-L-alanyl-D-glutamyl-meso-2,6-diaminopimeloyl-D-alanyl-D-alanine synthetase | D-Alanyl-D-alanine + ATP + UDP-N-acetylmuramoyl-L-alanyl-D-gamma-glutamyl-meso-2,6-diaminopimelate => ADP + proton + hydrogenphosphate + UDP-N-acetylmuramoyl-L-alanyl-D-glutamyl-meso-2,6-diaminopimeloyl-D-alanyl-D-alanine | cytosol | 6.3.2.15 | - | -
phospho-N-acetylmuramoyl-pentapeptide-transferase (meso-2,6-diaminopimelate) | Undecaprenyl phosphate + UDP-N-acetylmuramoyl-L-alanyl-D-glutamyl-meso-2,6-diaminopimeloyl-D-alanyl-D-alanine => Undecaprenyl-diphospho-N-acetylmuramoyl-L-alanyl-D-glutamyl-meso-2,6-diaminopimeloyl-D-alanyl-D-alanine + UMP | cytosol | 2.7.8.13 | BACSA_RS10165 | -
UDP-N-acetylglucosamine-N-acetylmuramyl-(pentapeptide)pyrophosphoryl-undecaprenol N-acetylglucosamine transferase | UDP-N-acetyl-alpha-D-glucosamine(2-) + Undecaprenyl-diphospho-N-acetylmuramoyl-L-alanyl-D-glutamyl-meso-2,6-diaminopimeloyl-D-alanyl-D-alanine => proton + Undecaprenyl-diphospho-N-acetylmuramoyl-(N-acetylglucosamine)-L-ala-D-glu-meso-2,6-diaminopimeloyl-D-ala-D-ala + UDP | cytosol | 2.4.1.227 | BACSA_RS10150 | -
Peptidoglycan subunit synthesis | Peptidoglycan polymer (n-1 subunits) + proton + Undecaprenyl-diphospho-N-acetylmuramoyl-(N-acetylglucosamine)-L-ala-D-glu-meso-2,6-diaminopimeloyl-D-ala-D-ala => Peptidoglycan polymer (n subunits) + Carbon dioxide + Undecaprenyl diphosphate | cytosol | - | - | -
undecaprenyl-diphosphatase | Water + Undecaprenyl diphosphate => proton + hydrogenphosphate + Undecaprenyl phosphate | cytosol | 3.6.1.27 | BACSA_RS11560 | -
UDP-N-acetylglucosamine:undecaprenylphosphate N-acetylglucosamine -1-phosphate transferase | UDP-N-acetyl-alpha-D-glucosamine(2-) + Undecaprenyl phosphate => UMP + Undecaprenyl diphospho N-acetyl-glucosamine | cytosol | 2.7.8.33 | BACSA_RS13770 | -
phospho-N-acetylmuramoyl-pentapeptide-transferase (gamma-glutamate) | UDP-N-acetylmuramoyl-L-alanyl-gamma-D-glutamyl-L-lysyl-D-alanyl-D-alanine + Undecaprenyl phosphate => Undecaprenyl-diphospho-N-acetylmuramoyl-L-alanyl-gamma-D-glutamyl-L-lysyl-D-alanyl-D-alanine + UMP | cytosol | 2.7.8.13 | BACSA_RS10165 | -
UDP-N-acetylglucosamine-N-acetylmuramyl-(pentapeptide)pyrophosphoryl-undecaprenol N-acetylglucosamine transferase | Undecaprenyl-diphospho-N-acetylmuramoyl-L-alanyl-gamma-D-glutamyl-L-lysyl-D-alanyl-D-alanine + UDP-N-acetyl-alpha-D-glucosamine(2-) => proton + Undecaprenyl-diphospho-N-acetylmuramoyl-(N-acetylglucosamine)-L-alanyl-gamma-D-glutamyl-L-lysyl-D-alanyl-D-alanine + UDP | cytosol | 2.4.1.227 | BACSA_RS10150 | -
Undecaprenyl diphosphate synthase | Farnesyl diphosphate + 8 Isopentenyl diphosphate => 8 Diphosphate + Undecaprenyl diphosphate | cytosol | 2.5.1.31 | BACSA_RS10440 or BACSA_RS11975 | -